MapMan bin: Chromatin organisation > post-translational histone modification > histone arginine methylation > histone methylase (PRMT1)
Species: Zostera marina
Database: MapMan bin assignment (PLAZA 5.0)
Identifier: 12.3.4.1
Parent bin: Chromatin organisation > post-translational histone modification > histone arginine methylation

Genes assigned to this bin (1):
- Zosma05g04360
